Organism: Pseudomonas vancouverensis. Proteins placed by automatic annotation (unreviewed entries).

Sub-pathway: 2,5-dioxopentanoate from D-glucarate
Step 2 of 2: 5-dehydro-4-deoxyglucarate dehydratase (EC 4.2.1.41). Genes: kdgD (EIY72_21235, A0A1H2PB75)
  5-dehydro-4-deoxy-D-glucarate + H(+) = 2,5-dioxopentanoate + CO2 + H2O [RHEA:24608]

Pathway: D-glucarate degradation (carbohydrate acid metabolism) in Pseudomonas vancouverensis.
